Organism: Mus musculus (translated from human by orthology)
Evidence: text mining, prediction, high-throughput screens or automatic expansion of pathway diagrams; not curated as such by hand

Text-mined or predicted regulation:
- Transcription factors without a cited paper, each regulates transcription of [this gene product]: Cebpa [ARACNe-GTEx, PAZAR, DoRothEA confidence D]; Ctcf, Egr1, Fos, Hnf4a, Mitf, Stat1, Tfap2c [PAZAR, DoRothEA confidence D]; Ebf1, Zbtb7a [ENCODE-proximal]; Mbd2, Zhx1 [ReMap, DoRothEA confidence D]; Srebf2 [JASPAR, ReMap, DoRothEA confidence C]

Target: Tor4a
Identifier: Q8BH02
Protein name: Torsin-4A